A KEGG organism pathway
Organism: Allostella humosa (Prokaryotes > Bacteria > Alphaproteobacteria > Allostella)
Genes are placed on KEGG's reference pathway by orthology. The organism may not use every step.

Reaction sequence 1:
1) D-Fructose 6-phosphate => D-Glucosamine 6-phosphate. L-Glutamine + D-Fructose 6-phosphate <=> L-Glutamate + D-Glucosamine 6-phosphate (R00768, EC 2.6.1.16). Catalysed by glutamine---fructose-6-phosphate transaminase (isomerizing): glmS (STHU_17400).
2) D-Glucosamine 6-phosphate <=> alpha-D-Glucosamine 1-phosphate. alpha-D-Glucosamine 1-phosphate <=> D-Glucosamine 6-phosphate (R02060, EC 5.4.2.10). Catalysed by phosphoglucosamine mutase: STHU_49680.
3) alpha-D-Glucosamine 1-phosphate => N-Acetyl-alpha-D-glucosamine 1-phosphate. Acetyl-CoA + alpha-D-Glucosamine 1-phosphate <=> CoA + N-Acetyl-alpha-D-glucosamine 1-phosphate (R05332, EC 2.3.1.157). Catalysed by bifunctional UDP-N-acetylglucosamine pyrophosphorylase / glucosamine-1-phosphate N-acetyltransferase: STHU_14300, glmU (STHU_17390).
4) N-Acetyl-alpha-D-glucosamine 1-phosphate => UDP-N-acetyl-alpha-D-glucosamine. UTP + N-Acetyl-alpha-D-glucosamine 1-phosphate <=> Diphosphate + UDP-N-acetyl-alpha-D-glucosamine (R00416, EC 2.7.7.23). Catalysed by bifunctional UDP-N-acetylglucosamine pyrophosphorylase / glucosamine-1-phosphate N-acetyltransferase: STHU_14300, glmU.

Reaction sequence 2:
1) UDP-glucose => UDP-glucuronate. UDP-glucose + H2O + 2 NAD+ <=> UDP-glucuronate + 2 NADH + 2 H+ (R00286, EC 1.1.1.22). Catalysed by UDPglucose 6-dehydrogenase: STHU_36670.
2) UDP-glucuronate => UDP-D-xylose. UDP-glucuronate <=> UDP-D-xylose + CO2 (R01384, EC 4.1.1.35). Catalysed by UDP-glucuronate decarboxylase: STHU_52240.
3) UDP-D-xylose <=> UDP-L-arabinose. UDP-L-arabinose <=> UDP-D-xylose (R01473, EC 5.1.3.5). Catalysed by UDP-arabinose 4-epimerase: STHU_39560.

Reaction sequence 3:
1) D-Fructose 6-phosphate <=> D-Mannose 6-phosphate. D-Mannose 6-phosphate <=> D-Fructose 6-phosphate (R00772, EC 5.3.1.8). Catalysed by mannose-1-phosphate guanylyltransferase / mannose-6-phosphate isomerase: xanB (STHU_41320).
2) D-Mannose 6-phosphate <=> D-Mannose 1-phosphate (R01818, EC 5.4.2.8). Catalysed by phosphomannomutase: STHU_36660.
3) D-Mannose 1-phosphate <=> GDP-mannose. GTP + D-Mannose 1-phosphate <=> Diphosphate + GDP-mannose (R00885, EC 2.7.7.13). Catalysed by mannose-1-phosphate guanylyltransferase / mannose-6-phosphate isomerase: xanB.

Reaction sequence 4:
1) UDP-glucose <=> UDP-alpha-D-galactose (R00291, EC 5.1.3.2). Catalysed by UDP-glucose 4-epimerase: STHU_30540, STHU_39490, STHU_54140.
2) UDP-alpha-D-galactose <=> UDP-alpha-D-galactofuranose (R00505, EC 5.4.99.9). Catalysed by UDP-galactopyranose mutase: STHU_20660.

Reaction sequence 5 (genes listed for only part of it):
1) 1,6-Anhydro-N-acetyl-beta-muramate => N-Acetylmuramic acid 6-phosphate. ATP + 1,6-Anhydro-N-acetyl-beta-muramate + H2O <=> ADP + N-Acetylmuramic acid 6-phosphate (R12755, EC 2.7.1.170). Catalysed by anhydro-N-acetylmuramic acid kinase: anmK (STHU_31410).
2) N-Acetylmuramic acid 6-phosphate => N-Acetylmuramate. Reaction R11785. No gene is listed for this step.
3) N-Acetylmuramate => N-Acetylmuramic acid alpha-1-phosphate. N-Acetylmuramate + ATP <=> N-Acetylmuramic acid alpha-1-phosphate + ADP (R11024, EC 2.7.1.221). Catalysed by N-acetylmuramate 1-kinase: STHU_00590.
4) N-Acetylmuramic acid alpha-1-phosphate => UDP-N-acetylmuramate. N-Acetylmuramic acid alpha-1-phosphate + UTP <=> UDP-N-acetylmuramate + Diphosphate (R11025, EC 2.7.7.99). Catalysed by N-acetyl-alpha-D-muramate 1-phosphate uridylyltransferase: STHU_00580.

Reaction sequence 6 (genes listed for only part of it):
1) alpha-D-Glucose => alpha-D-Glucose 6-phosphate. ATP + alpha-D-Glucose <=> ADP + alpha-D-Glucose 6-phosphate (R01786, EC 2.7.1.2). Catalysed by glucokinase: glk (STHU_27330); glucokinase: STHU_32360.
2) alpha-D-Glucose 6-phosphate <=> D-Glucose 1-phosphate. Reaction R00959. No gene is listed for this step.
3) D-Glucose 1-phosphate <=> UDP-glucose. UTP + D-Glucose 1-phosphate <=> Diphosphate + UDP-glucose (R00289, EC 2.7.7.9). Catalysed by UTP--glucose-1-phosphate uridylyltransferase: STHU_36680.

Further reactions:
- UDP-N-acetyl-alpha-D-glucosamine => UDP-N-acetyl-3-(1-carboxyvinyl)-D-glucosamine. Phosphoenolpyruvate + UDP-N-acetyl-alpha-D-glucosamine <=> UDP-N-acetyl-3-(1-carboxyvinyl)-D-glucosamine + Orthophosphate (R00660, EC 2.5.1.7). Catalysed by UDP-N-acetylglucosamine 1-carboxyvinyltransferase: murA_1 (STHU_21190), murA_2 (STHU_30040).
- UDP-glucuronate <=> UDP-D-galacturonate (R01385, EC 5.1.3.6). Catalysed by UDP-glucuronate 4-epimerase: STHU_07510, lspL (STHU_37820).
- UDP-N-acetyl-alpha-D-glucosamine <=> UDP-N-acetyl-D-mannosamine (R00420, EC 5.1.3.14). Catalysed by UDP-N-acetylglucosamine 2-epimerase (non-hydrolysing): STHU_01620.
- N-Acetyl-D-glucosamine => N-Acetyl-alpha-D-glucosamine 1-phosphate. N-Acetyl-D-glucosamine + ATP <=> N-Acetyl-alpha-D-glucosamine 1-phosphate + ADP (R08968, EC 2.7.1.162, 2.7.1.-). Catalysed by N-acetylmuramate 1-kinase: STHU_00590.
- Chitobiose => N-Acetyl-D-glucosamine. Chitobiose + H2O <=> 2 N-Acetyl-D-glucosamine (R00022, EC 3.2.1.52). Catalysed by beta-N-acetylhexosaminidase: STHU_15180.
- alpha-D-Glucose 6-phosphate <=> beta-D-Fructose 6-phosphate (R02740, EC 5.3.1.9). Catalysed by glucose-6-phosphate isomerase: pgi (STHU_52720).
- alpha-D-Glucose 6-phosphate <=> D-Fructose 6-phosphate (R13199, EC 5.3.1.9). Catalysed by glucose-6-phosphate isomerase: pgi.
- D-Glucose 1-phosphate => dTDP-glucose. dTTP + D-Glucose 1-phosphate <=> Diphosphate + dTDP-glucose (R02328, EC 2.7.7.24). Catalysed by glucose-1-phosphate thymidylyltransferase: STHU_36960.
- UDP-L-arabinose <=> UDP-L-arabinofuranose (R09009, EC 5.4.99.9). Catalysed by UDP-galactopyranose mutase: STHU_20660.
- D-Mannose => D-Mannose 6-phosphate. Protein N(pi)-phospho-L-histidine + D-Mannose <=> Protein histidine + D-Mannose 6-phosphate (R02630, EC 2.7.1.191). Catalysed by mannose PTS system EIIA component: STHU_42860.
- D-Fructose => D-Fructose 6-phosphate. ATP + D-Fructose <=> ADP + D-Fructose 6-phosphate (R00760, EC 2.7.1.4). Catalysed by fructokinase: STHU_31700.

Name of this pathway: Amino sugar and nucleotide sugar metabolism - Allostella humosa
KEGG pathway shum00520
Class: Metabolism > Glycan biosynthesis and metabolism

Modules complete in this genome:
- UDP-GlcNAc biosynthesis, prokaryotes, Fru-6P => UDP-GlcNAc (M00909)
- UDP-Xyl/L-Ara biosynthesis, UDP-Glc => UDP-Xyl => UDP-L-Ala (M00997)
- UDP-GlcA/GalA biosynthesis, UDP-Glc => UDP-GlcA => UDP-GalA (M00999)
- UDP-Galf biosynthesis, UDP-Glc => UDP-Galf (M01004)
- GDP-Man biosynthesis, Fru-6P => GDP-Man (M01000)
